Organism: Lotus japonicus
Source: MapMan bin assignment (PLAZA 5.0)

Calcium cation-transporting (3):
Lj3g0002479, Lj1g0005699, Lj1g0024538

Calcium cation-transporting (13):
Lj1g0000850, Lj1g0020902, Lj1g0027341, Lj2g0004808, Lj2g0009497, Lj3g0005874, Lj3g0017577, Lj3g0021517, Lj3g0025371, Lj4g0004959, Lj4g0013852, Lj5g0001558, Lj6g0025922

MapMan bin: Solute transport > primary active transport > P-type ATPase superfamily > P2 family
Identifier: 24.1.2.2
Parent bin: Solute transport > primary active transport > P-type ATPase superfamily
Child terms with annotated genes: Solute transport > primary active transport > P-type ATPase superfamily > P2 family > P2A-type calcium cation-transporting ATPase (ECA) (3); Solute transport > primary active transport > P-type ATPase superfamily > P2 family > P2B-type calcium cation-transporting ATPase (ACA) (13)
